Purine metabolism - Streptomyces argyrophylli
KEGG pathway sarg00230
Organism: Streptomyces argyrophylli (Prokaryotes > Bacteria > Actinomycetota > Streptomyces)
Derived from the reference map by orthology, which does not show that the pathway is active here.
Class: Metabolism > Nucleotide metabolism

De novo purine biosynthesis, PRPP + glutamine => IMP (module M00048, complete in this genome):
1) 5-Phospho-alpha-D-ribose 1-diphosphate + L-Glutamine => 5-Phosphoribosylamine. 5-Phosphoribosylamine + Diphosphate + L-Glutamate <=> L-Glutamine + 5-Phospho-alpha-D-ribose 1-diphosphate + H2O (R01072, EC 2.4.2.14). Catalysed by amidophosphoribosyltransferase: HKX69_18205.
2) 5-Phosphoribosylamine => 5'-Phosphoribosylglycinamide. ATP + 5-Phosphoribosylamine + Glycine <=> ADP + Orthophosphate + 5'-Phosphoribosylglycinamide (R04144, EC 6.3.4.13). Catalysed by phosphoribosylamine---glycine ligase: purD (HKX69_18110).
3) 5'-Phosphoribosylglycinamide => 5'-Phosphoribosyl-N-formylglycinamide. 10-Formyltetrahydrofolate + 5'-Phosphoribosylglycinamide <=> Tetrahydrofolate + 5'-Phosphoribosyl-N-formylglycinamide (R04325, EC 2.1.2.2). Catalysed by phosphoribosylglycinamide formyltransferase 1: HKX69_13495.
4) 5'-Phosphoribosyl-N-formylglycinamide => 2-(Formamido)-N1-(5'-phosphoribosyl)acetamidine. ATP + 5'-Phosphoribosyl-N-formylglycinamide + L-Glutamine + H2O <=> ADP + Orthophosphate + 2-(Formamido)-N1-(5'-phosphoribosyl)acetamidine + L-Glutamate (R04463, EC 6.3.5.3). Catalysed by phosphoribosylformylglycinamidine synthase subunit PurS: purS (HKX69_18175); phosphoribosylformylglycinamidine synthase subunit PurQ / glutaminase: purQ (HKX69_18180); phosphoribosylformylglycinamidine synthase subunit PurL: purL (HKX69_18185).
5) 2-(Formamido)-N1-(5'-phosphoribosyl)acetamidine => Aminoimidazole ribotide. ATP + 2-(Formamido)-N1-(5'-phosphoribosyl)acetamidine <=> ADP + Orthophosphate + Aminoimidazole ribotide (R04208, EC 6.3.3.1). Catalysed by phosphoribosylformylglycinamidine cyclo-ligase: HKX69_18210.
6) Aminoimidazole ribotide => 5-Carboxyamino-1-(5-phospho-D-ribosyl)imidazole. ATP + Aminoimidazole ribotide + HCO3- <=> ADP + Orthophosphate + 5-Carboxyamino-1-(5-phospho-D-ribosyl)imidazole (R07404, EC 6.3.4.18). Catalysed by 5-(carboxyamino)imidazole ribonucleotide synthase: HKX69_20585.
7) 5-Carboxyamino-1-(5-phospho-D-ribosyl)imidazole <=> 1-(5-Phospho-D-ribosyl)-5-amino-4-imidazolecarboxylate (R07405, EC 5.4.99.18). Catalysed by 5-(carboxyamino)imidazole ribonucleotide mutase: purE (HKX69_20590).
8) 1-(5-Phospho-D-ribosyl)-5-amino-4-imidazolecarboxylate <=> 1-(5'-Phosphoribosyl)-5-amino-4-(N-succinocarboxamide)-imidazole. ATP + 1-(5-Phospho-D-ribosyl)-5-amino-4-imidazolecarboxylate + L-Aspartate <=> ADP + Orthophosphate + 1-(5'-Phosphoribosyl)-5-amino-4-(N-succinocarboxamide)-imidazole (R04591, EC 6.3.2.6). Catalysed by phosphoribosylaminoimidazole-succinocarboxamide synthase: HKX69_18130.
9) 1-(5'-Phosphoribosyl)-5-amino-4-(N-succinocarboxamide)-imidazole <=> 1-(5'-Phosphoribosyl)-5-amino-4-imidazolecarboxamide. 1-(5'-Phosphoribosyl)-5-amino-4-(N-succinocarboxamide)-imidazole <=> Fumarate + 1-(5'-Phosphoribosyl)-5-amino-4-imidazolecarboxamide (R04559, EC 4.3.2.2). Catalysed by adenylosuccinate lyase: HKX69_29890.
10) 1-(5'-Phosphoribosyl)-5-amino-4-imidazolecarboxamide => 1-(5'-Phosphoribosyl)-5-formamido-4-imidazolecarboxamide. 10-Formyltetrahydrofolate + 1-(5'-Phosphoribosyl)-5-amino-4-imidazolecarboxamide <=> Tetrahydrofolate + 1-(5'-Phosphoribosyl)-5-formamido-4-imidazolecarboxamide (R04560, EC 2.1.2.3). Catalysed by phosphoribosylaminoimidazolecarboxamide formyltransferase / IMP cyclohydrolase: purH (HKX69_13490).
11) 1-(5'-Phosphoribosyl)-5-formamido-4-imidazolecarboxamide <=> IMP. IMP + H2O <=> 1-(5'-Phosphoribosyl)-5-formamido-4-imidazolecarboxamide (R01127, EC 3.5.4.10). Catalysed by phosphoribosylaminoimidazolecarboxamide formyltransferase / IMP cyclohydrolase: purH.

Purine degradation, xanthine => urea (module M00546, complete in this genome):
1) Xanthine => Urate. Xanthine + NAD+ + H2O <=> Urate + NADH + H+ (R02103, EC 1.17.1.4). Catalysed by xanthine dehydrogenase YagR molybdenum-binding subunit: HKX69_03865; xanthine dehydrogenase YagS FAD-binding subunit: HKX69_03870; xanthine dehydrogenase YagT iron-sulfur-binding subunit: HKX69_03875.
2) Urate => 5-Hydroxyisourate. Urate + Oxygen + H2O <=> 5-Hydroxyisourate + Hydrogen peroxide (R02106, EC 1.7.3.3). Catalysed by urate oxidase: pucL (HKX69_06795).
3) 5-Hydroxyisourate => 5-Hydroxy-2-oxo-4-ureido-2,5-dihydro-1H-imidazole-5-carboxylate. 5-Hydroxyisourate + H2O <=> 5-Hydroxy-2-oxo-4-ureido-2,5-dihydro-1H-imidazole-5-carboxylate (R06601, EC 3.5.2.17). Catalysed by 5-hydroxyisourate hydrolase: uraH (HKX69_06800).
4) 5-Hydroxy-2-oxo-4-ureido-2,5-dihydro-1H-imidazole-5-carboxylate => (S)-Allantoin. 5-Hydroxy-2-oxo-4-ureido-2,5-dihydro-1H-imidazole-5-carboxylate <=> (S)-Allantoin + CO2 (R06604, EC 4.1.1.97). Catalysed by 2-oxo-4-hydroxy-4-carboxy-5-ureidoimidazoline decarboxylase: uraD (HKX69_06805), HKX69_13150.
5) (S)-Allantoin <=> Allantoate. (S)-Allantoin + H2O <=> Allantoate (R02425, EC 3.5.2.5). Catalysed by allantoinase: allB (HKX69_06665).
6) Allantoate <=> Urea. Allantoate + H2O <=> (S)-Ureidoglycolate + Urea (R02422, EC 3.5.3.4). Catalysed by allantoicase: alc (HKX69_06660).

Adenine ribonucleotide degradation, AMP => Urate (module M00958, complete in this genome):
1) AMP => IMP. Reaction R00181. No gene is listed for this step.
2) IMP => Inosine. IMP + H2O <=> Inosine + Orthophosphate (R01126, EC 3.1.3.5). Catalysed by 5'-nucleotidase: HKX69_18565; 5'-nucleotidase: HKX69_21575.
3) From the substrate of step 1: AMP => Adenosine. AMP + H2O <=> Adenosine + Orthophosphate (R00183, EC 3.1.3.5). Catalysed by 5'-nucleotidase: HKX69_18565; 5'-nucleotidase: HKX69_21575.
4) Adenosine => Inosine. Adenosine + H2O <=> Inosine + Ammonia (R01560, EC 3.5.4.4). Catalysed by adenosine deaminase: HKX69_12955, HKX69_14170, HKX69_32045, HKX69_32885; purine-nucleoside/S-methyl-5'-thioadenosine phosphorylase / adenosine deaminase: pgeF (HKX69_25545).
5) Inosine <=> Hypoxanthine. Inosine + Orthophosphate <=> Hypoxanthine + alpha-D-Ribose 1-phosphate (R01863, EC 2.4.2.1). Catalysed by purine-nucleoside phosphorylase: HKX69_12880; purine-nucleoside/S-methyl-5'-thioadenosine phosphorylase / adenosine deaminase: pgeF.
6) Hypoxanthine => Xanthine. Hypoxanthine + NAD+ + H2O <=> Xanthine + NADH + H+ (R01768, EC 1.17.1.4). Catalysed by xanthine dehydrogenase YagR molybdenum-binding subunit: HKX69_03865; xanthine dehydrogenase YagS FAD-binding subunit: HKX69_03870; xanthine dehydrogenase YagT iron-sulfur-binding subunit: HKX69_03875.
7) Xanthine => Urate. Reaction R02103 (HKX69_03865, HKX69_03870, HKX69_03875), as in step 1 of module M00546.

Guanine ribonucleotide biosynthesis, IMP => GDP,GTP (module M00050, complete in this genome):
1) IMP => Xanthosine 5'-phosphate. IMP + NAD+ + H2O <=> Xanthosine 5'-phosphate + NADH + H+ (R01130, EC 1.1.1.205). Catalysed by IMP dehydrogenase: HKX69_13695, guaB (HKX69_13700).
2) Xanthosine 5'-phosphate => GMP. ATP + Xanthosine 5'-phosphate + Ammonia <=> AMP + Diphosphate + GMP (R01230, EC 6.3.5.2). Catalysed by GMP synthase (glutamine-hydrolysing): guaA (HKX69_13640). Alternatively: ATP + Xanthosine 5'-phosphate + L-Glutamine + H2O <=> AMP + Diphosphate + GMP + L-Glutamate (R01231, EC 6.3.5.2). Catalysed by GMP synthase (glutamine-hydrolysing): guaA.
3) GMP <=> GDP. ATP + GMP <=> ADP + GDP (R00332, EC 2.7.4.8). Catalysed by guanylate kinase: gmk (HKX69_28865).
4) GDP <=> GTP. ATP + GDP <=> ADP + GTP (R00330, EC 2.7.4.6). Catalysed by nucleoside-diphosphate kinase: ndk (HKX69_22985).

Adenine ribonucleotide biosynthesis, IMP => ADP,ATP (module M00049, complete in this genome):
1) IMP => N6-(1,2-Dicarboxyethyl)-AMP. GTP + IMP + L-Aspartate <=> GDP + Orthophosphate + N6-(1,2-Dicarboxyethyl)-AMP (R01135, EC 6.3.4.4). Catalysed by adenylosuccinate synthase: HKX69_16155.
2) N6-(1,2-Dicarboxyethyl)-AMP => AMP. N6-(1,2-Dicarboxyethyl)-AMP <=> Fumarate + AMP (R01083, EC 4.3.2.2). Catalysed by adenylosuccinate lyase: HKX69_29890.
3) AMP <=> ADP. ATP + AMP <=> 2 ADP (R00127, EC 2.7.4.3). Catalysed by adenylate kinase: HKX69_13935.
4) ADP <=> ATP. ATP + NDP <=> ADP + Nucleoside triphosphate (R00331, EC 2.7.4.6). Catalysed by nucleoside-diphosphate kinase: ndk.

Deoxyribonucleotide biosynthesis, ADP/GDP/CDP/UDP => dATP/dGTP/dCTP/dUTP (module M00053, complete in this genome):
1) ADP => dADP. dADP + Thioredoxin disulfide + H2O <=> Thioredoxin + ADP (R02017, EC 1.17.4.1). Catalysed by ribonucleoside-diphosphate reductase alpha chain: HKX69_08660, HKX69_11510; ribonucleoside-diphosphate reductase beta chain: HKX69_11515.
2) dADP <=> dATP. ATP + dADP <=> ADP + dATP (R01137, EC 2.7.4.6). Catalysed by nucleoside-diphosphate kinase: ndk.
3) New starting compound: GDP => dGDP. dGDP + Thioredoxin disulfide + H2O <=> GDP + Thioredoxin (R02019, EC 1.17.4.1). Catalysed by ribonucleoside-diphosphate reductase alpha chain: HKX69_08660, HKX69_11510; ribonucleoside-diphosphate reductase beta chain: HKX69_11515.
4) dGDP <=> dGTP. ATP + dGDP <=> ADP + dGTP (R01857, EC 2.7.4.6). Catalysed by nucleoside-diphosphate kinase: ndk.
5) New starting compound: CDP => dCDP. dCDP + Thioredoxin disulfide + H2O <=> Thioredoxin + CDP (R02024, EC 1.17.4.1). Catalysed by ribonucleoside-diphosphate reductase alpha chain: HKX69_08660, HKX69_11510; ribonucleoside-diphosphate reductase beta chain: HKX69_11515.
6) dCDP => dCTP. ATP + dCDP <=> ADP + dCTP (R02326, EC 2.7.4.6). Catalysed by nucleoside-diphosphate kinase: ndk.
7) New starting compound: UDP => dUDP. dUDP + Thioredoxin disulfide + H2O <=> Thioredoxin + UDP (R02018, EC 1.17.4.1). Catalysed by ribonucleoside-diphosphate reductase alpha chain: HKX69_08660, HKX69_11510; ribonucleoside-diphosphate reductase beta chain: HKX69_11515.
8) dUDP => dUTP. ATP + dUDP <=> ADP + dUTP (R02331, EC 2.7.4.6). Catalysed by nucleoside-diphosphate kinase: ndk.

Guanine ribonucleotide degradation, GMP => Urate (module M00959, partly present):
1) GMP => Guanosine. GMP + H2O <=> Guanosine + Orthophosphate (R01227, EC 3.1.3.5). Catalysed by 5'-nucleotidase: HKX69_18565; 5'-nucleotidase: HKX69_21575.
2) Guanosine <=> Guanine. Guanosine + Orthophosphate <=> Guanine + alpha-D-Ribose 1-phosphate (R02147, EC 2.4.2.1). Catalysed by purine-nucleoside phosphorylase: HKX69_12880; purine-nucleoside/S-methyl-5'-thioadenosine phosphorylase / adenosine deaminase: pgeF.
3) Guanine => Xanthine. Reaction R01676. No gene is listed for this step.
4) Xanthine => Urate. Reaction R02103 (HKX69_03865, HKX69_03870, HKX69_03875), as in step 1 of module M00546.

Further reactions:
  D-Ribose 5-phosphate => 5-Phospho-alpha-D-ribose 1-diphosphate. ATP + D-Ribose 5-phosphate <=> AMP + 5-Phospho-alpha-D-ribose 1-diphosphate (R01049, EC 2.7.6.1). Catalysed by ribose-phosphate pyrophosphokinase: HKX69_20145.
  1-(5'-Phosphoribosyl)-5-amino-4-imidazolecarboxamide <=> 5-Amino-4-imidazolecarboxyamide. 1-(5'-Phosphoribosyl)-5-amino-4-imidazolecarboxamide + Diphosphate <=> 5-Amino-4-imidazolecarboxyamide + 5-Phospho-alpha-D-ribose 1-diphosphate (R04378, EC 2.4.2.7). Catalysed by adenine phosphoribosyltransferase: HKX69_28695.
  Adenine => Hypoxanthine. Adenine + H2O <=> Hypoxanthine + Ammonia (R01244, EC 3.5.4.2). Catalysed by adenine deaminase: HKX69_23350.
  Hypoxanthine => IMP. IMP + Diphosphate <=> Hypoxanthine + 5-Phospho-alpha-D-ribose 1-diphosphate (R01132, EC 2.4.2.8). Catalysed by hypoxanthine phosphoribosyltransferase: hpt (HKX69_15375).
  Adenine <=> Deoxyadenosine. Deoxyadenosine + Orthophosphate <=> Adenine + 2-Deoxy-D-ribose 1-phosphate (R02557, EC 2.4.2.1). Catalysed by purine-nucleoside phosphorylase: HKX69_12880.
  dAMP <=> dADP. ATP + dAMP <=> ADP + dADP (R01547, EC 2.7.4.3). Catalysed by adenylate kinase: HKX69_13935.
  dAMP <=> Deoxyadenosine. dAMP + H2O <=> Deoxyadenosine + Orthophosphate (R02088, EC 3.1.3.5). Catalysed by 5'-nucleotidase: HKX69_18565; 5'-nucleotidase: HKX69_21575.
  Deoxyadenosine => Deoxyinosine. Deoxyadenosine + H2O <=> Deoxyinosine + Ammonia (R02556, EC 3.5.4.4). Catalysed by adenosine deaminase: HKX69_12955, HKX69_14170, HKX69_32045, HKX69_32885.
  Deoxyinosine <=> Hypoxanthine. Deoxyinosine + Orthophosphate <=> Hypoxanthine + 2-Deoxy-D-ribose 1-phosphate (R02748, EC 2.4.2.1). Catalysed by purine-nucleoside phosphorylase: HKX69_12880.
  AMP <=> Adenine. AMP + Diphosphate <=> Adenine + 5-Phospho-alpha-D-ribose 1-diphosphate (R00190, EC 2.4.2.7). Catalysed by adenine phosphoribosyltransferase: HKX69_28695.
  Adenosine <=> AMP. ATP + Adenosine <=> ADP + AMP (R00185, EC 2.7.1.20). Catalysed by adenosine kinase: HKX69_25155.
  Adenosine <=> Adenine. Adenosine + Orthophosphate <=> Adenine + alpha-D-Ribose 1-phosphate (R01561, EC 2.4.2.1). Catalysed by purine-nucleoside phosphorylase: HKX69_12880; purine-nucleoside/S-methyl-5'-thioadenosine phosphorylase / adenosine deaminase: pgeF.
  Xanthine => Xanthosine 5'-phosphate. Xanthosine 5'-phosphate + Diphosphate <=> Xanthine + 5-Phospho-alpha-D-ribose 1-diphosphate (R02142, EC 2.4.2.8). Catalysed by hypoxanthine phosphoribosyltransferase: hpt.
  Xanthosine 5'-phosphate => Xanthosine. Xanthosine 5'-phosphate + H2O <=> Xanthosine + Orthophosphate (R02719, EC 3.1.3.5). Catalysed by 5'-nucleotidase: HKX69_18565; 5'-nucleotidase: HKX69_21575.
  Xanthosine <=> Xanthine. Xanthosine + Orthophosphate <=> Xanthine + alpha-D-Ribose 1-phosphate (R02297, EC 2.4.2.1). Catalysed by purine-nucleoside phosphorylase: HKX69_12880.
  Urea => HCO3- + Ammonia. Urea + 2 H2O <=> HCO3- + 2 Ammonia (R13420, EC 3.5.1.5). Catalysed by urease subunit alpha: HKX69_10050, HKX69_30180; urease subunit beta: HKX69_30175; urease subunit gamma: HKX69_30170; urease subunit gamma/beta: ureA (HKX69_10055).
  ADP => P1,P4-Bis(5'-adenosyl)tetraphosphate. ADP + ATP <=> Orthophosphate + P1,P4-Bis(5'-adenosyl)tetraphosphate (R00126, EC 2.7.7.53). Catalysed by ATP adenylyltransferase: HKX69_28615.
  ATP => 3',5'-Cyclic AMP. ATP <=> 3',5'-Cyclic AMP + Diphosphate (R00089, EC 4.6.1.1). Catalysed by adenylate cyclase: HKX69_12830.
  GMP => IMP. IMP + Ammonia + NADP+ <=> GMP + NADPH + H+ (R01134, EC 1.7.1.7). Catalysed by GMP reductase: HKX69_28925.
  Guanine => GMP. GMP + Diphosphate <=> Guanine + 5-Phospho-alpha-D-ribose 1-diphosphate (R01229, EC 2.4.2.8). Catalysed by hypoxanthine phosphoribosyltransferase: hpt.
  dGTP => dGMP. dGTP + H2O <=> dGMP + Diphosphate (R01855, EC 3.6.1.-). Catalysed by XTP/dITP diphosphohydrolase: rdgB (HKX69_21420).
  dGMP <=> Deoxyguanosine. dGMP + H2O <=> Deoxyguanosine + Orthophosphate (R01968, EC 3.1.3.5). Catalysed by 5'-nucleotidase: HKX69_18565; 5'-nucleotidase: HKX69_21575.
  dGMP <=> dGDP. ATP + dGMP <=> ADP + dGDP (R02090, EC 2.7.4.8). Catalysed by guanylate kinase: gmk.
  N6-Succino-2-amino-2'-deoxyadenylate => dZMP. N6-Succino-2-amino-2'-deoxyadenylate <=> dZMP + Fumarate (R12851, EC 4.3.2.2). Catalysed by adenylosuccinate lyase: HKX69_29890.
  dZMP => dZDP. dZMP + ATP <=> dZDP + ADP (R12852, EC 2.7.4.8). Catalysed by guanylate kinase: gmk.
  dZDP => dZTP. dZDP + ATP <=> dZTP + ADP (R12853, EC 2.7.4.6). Catalysed by nucleoside-diphosphate kinase: ndk.
  Deoxyguanosine <=> Guanine. Deoxyguanosine + Orthophosphate <=> Guanine + 2-Deoxy-D-ribose 1-phosphate (R01969, EC 2.4.2.1). Catalysed by purine-nucleoside phosphorylase: HKX69_12880.
  dGTP => Deoxyguanosine. dGTP + H2O <=> Deoxyguanosine + Triphosphate (R01856, EC 3.1.5.1). Catalysed by dGTPase: HKX69_23700.
  GTP => Guanosine 3'-diphosphate 5'-triphosphate. ATP + GTP <=> AMP + Guanosine 3'-diphosphate 5'-triphosphate (R00429, EC 2.7.6.5). Catalysed by GTP diphosphokinase / guanosine-3',5'-bis(diphosphate) 3'-diphosphatase: HKX69_08715, HKX69_28705.
  Guanosine 3'-diphosphate 5'-triphosphate <=> Guanosine 3',5'-bis(diphosphate). Guanosine 3'-diphosphate 5'-triphosphate + H2O <=> Guanosine 3',5'-bis(diphosphate) + Orthophosphate (R03409, EC 3.6.1.11, 3.6.1.40). Catalysed by exopolyphosphatase / guanosine-5'-triphosphate,3'-diphosphate pyrophosphatase: HKX69_02085, HKX69_15125, HKX69_20315.
  Guanosine 3',5'-bis(diphosphate) <=> GDP. Guanosine 3',5'-bis(diphosphate) + H2O <=> GDP + Diphosphate (R00336, EC 3.1.7.2). Catalysed by GTP diphosphokinase / guanosine-3',5'-bis(diphosphate) 3'-diphosphatase: HKX69_08715, HKX69_28705.
  GTP => 3',5'-Cyclic GMP. GTP <=> 3',5'-Cyclic GMP + Diphosphate (R00434, EC 4.6.1.1). Catalysed by adenylate cyclase: HKX69_12830.
  IDP <=> ITP. ATP + IDP <=> ADP + ITP (R00722, EC 2.7.4.6). Catalysed by nucleoside-diphosphate kinase: ndk.
  ITP => IMP. ITP + H2O <=> IMP + Diphosphate (R00720, EC 3.6.1.66). Catalysed by XTP/dITP diphosphohydrolase: rdgB.
  ADP-ribose => D-Ribose 5-phosphate. ADP-ribose + H2O <=> AMP + D-Ribose 5-phosphate (R01054, EC 3.6.1.13, 3.6.1.-). Catalysed by ADP-ribose diphosphatase: HKX69_06715.
  alpha-D-Ribose 1-phosphate <=> D-Ribose 5-phosphate (R01057, EC 5.4.2.2). Catalysed by phosphoglucomutase: HKX69_32870.
  XTP => Xanthosine 5'-phosphate. XTP + H2O <=> Xanthosine 5'-phosphate + Diphosphate (R02720, EC 3.6.1.66). Catalysed by XTP/dITP diphosphohydrolase: rdgB.
  dIDP <=> dITP. ATP + dIDP <=> ADP + dITP (R03530, EC 2.7.4.6). Catalysed by nucleoside-diphosphate kinase: ndk.
  dITP => 2'-Deoxyinosine 5'-phosphate. dITP + H2O <=> 2'-Deoxyinosine 5'-phosphate + Diphosphate (R03531, EC 3.6.1.66). Catalysed by XTP/dITP diphosphohydrolase: rdgB.
  2',3'-Cyclic AMP => 3'-AMP. 2',3'-Cyclic AMP + H2O <=> 3'-AMP (R03537, EC 3.1.4.16). Catalysed by 2',3'-cyclic-nucleotide 2'-phosphodiesterase / 3'-nucleotidase: HKX69_25895.
  3'-AMP => Adenosine. 3'-AMP + H2O <=> Adenosine + Orthophosphate (R01562, EC 3.1.3.6). Catalysed by 2',3'-cyclic-nucleotide 2'-phosphodiesterase / 3'-nucleotidase: HKX69_25895.
  2',3'-Cyclic GMP => Guanosine 3'-phosphate. 2',3'-Cyclic GMP + H2O <=> Guanosine 3'-phosphate (R05135, EC 3.1.4.16). Catalysed by 2',3'-cyclic-nucleotide 2'-phosphodiesterase / 3'-nucleotidase: HKX69_25895.
  Guanosine 3'-phosphate => Guanosine. Guanosine 3'-phosphate + H2O <=> Guanosine + Orthophosphate (R02148, EC 3.1.3.6). Catalysed by 2',3'-cyclic-nucleotide 2'-phosphodiesterase / 3'-nucleotidase: HKX69_25895.
  Sulfate => Adenylyl sulfate. ATP + Sulfate <=> Diphosphate + Adenylyl sulfate (R00529, EC 2.7.7.4). Catalysed by sulfate adenylyltransferase subunit 1: HKX69_07150; sulfate adenylyltransferase subunit 2: cysD (HKX69_07145).
  Adenylyl sulfate => 3'-Phosphoadenylyl sulfate. ATP + Adenylyl sulfate <=> ADP + 3'-Phosphoadenylyl sulfate (R00509, EC 2.7.1.25). Catalysed by adenylylsulfate kinase: cysC (HKX69_07140).
  Adenylyl sulfate => P1,P4-Bis(5'-adenosyl)tetraphosphate. Adenylyl sulfate + ATP <=> Sulfate + P1,P4-Bis(5'-adenosyl)tetraphosphate (R01618, EC 2.7.7.53). Catalysed by ATP adenylyltransferase: HKX69_28615.

Modules complete in this genome:
  De novo purine biosynthesis, PRPP + glutamine => IMP (M00048)
  Adenine ribonucleotide biosynthesis, IMP => ADP,ATP (M00049)
  Guanine ribonucleotide biosynthesis, IMP => GDP,GTP (M00050)
  Deoxyribonucleotide biosynthesis, ADP/GDP/CDP/UDP => dATP/dGTP/dCTP/dUTP (M00053)
  PRPP biosynthesis, ribose-5P => PRPP (M00005)
  Purine degradation, xanthine => urea (M00546)
  Adenine ribonucleotide degradation, AMP => Urate (M00958)
